# Non-homologous end-joining - Homoserinimonas hongtaonis
KEGG pathway salc03450
Organism: Homoserinimonas hongtaonis (Prokaryotes > Bacteria > Actinomycetota > Homoserinimonas)
Genes are placed on KEGG's reference pathway by orthology. The organism may not use every step.
Class: Genetic Information Processing > Replication and repair

Nonhomologous end joining (NHEJ) eliminates DNA double-strand breaks (DSBs) by direct ligation. NHEJ involves binding of the KU heterodimer to double-stranded DNA ends, recruitment of DNA-PKcs (MRX complex in yeast), processing of ends, and recruitment of the DNA ligase IV (LIG4)-XRCC4 complex, which brings about ligation. A recent study shows that bacteria accomplish NHEJ using just two proteins (Ku and DNA ligase), whereas eukaryotes require many factors. NHEJ repairs DSBs at all stages of the cell cycle, bringing about the ligation of two DNA DSBs without the need for sequence homology, and so is error-prone.

Genes
* C2138_08350: Ku protein [K10979]
* C2138_08360: ATP-dependent DNA ligase [K01971; EC 6.5.1.1]
